Organism: Streptococcus massiliensis. Proteins placed by automatic annotation (unreviewed entries).

Other members. Genes: efp (NCTC13765_01737, A0A380L0W7)

Pathway: polypeptide chain elongation (protein biosynthesis) in Streptococcus massiliensis.
